Organism: Pontivivens nitratireducens. Proteins placed by automatic annotation (unreviewed entries).

Sub-pathway: 7,8-dihydroneopterin triphosphate from GTP
Step 1 of 1: GTP cyclohydrolase I (EC 3.5.4.16). Genes: folE (G8E03_08135, A0A6G7VLL3)
  GTP + H2O = 7,8-dihydroneopterin 3'-triphosphate + formate + H(+) [RHEA:17473]

Pathway: 7,8-dihydroneopterin triphosphate biosynthesis (cofactor biosynthesis) in Pontivivens nitratireducens.
